Serine biosynthesis in Actinokineospora UTMC 2448

Genome GCF_024760565.1 (Actinomycetota); 4 of 4 orthologous groups present.

- SerA, Phosphoglycerate dehydrogenase (COG0111; EC 1.1.1.95): Actkin_RS24960 (WP_189213420.1, 531 aa), Actkin_RS25025 (WP_189213430.1, 303 aa), Actkin_RS27105 (WP_258904735.1, 320 aa)
- SerC, Phosphoserine aminotransferase (COG1932; EC 2.6.1.52): Actkin_RS02605 (WP_258905721.1, 378 aa)
- SerB, Phosphoserine phosphatase (COG0560; EC 3.1.3.3): Actkin_RS01475 (WP_189208783.1, 269 aa), Actkin_RS05645 (WP_258906236.1, 405 aa), Actkin_RS22845 (WP_258904212.1, 221 aa), Actkin_RS30455 (WP_189209376.1, 297 aa)
- GlyA, Glycine/serine hydroxymethyltransferase (COG0112; EC 2.1.2.1): Actkin_RS22645 (WP_258904191.1, 423 aa)
